Coenzyme A biosynthesis in Sharpea porci

Class: Cofactor biosynthesis. Proteins placed by automatic annotation (unreviewed entries).

Sub-pathway: CoA from (R)-pantothenate
Step 1 of 5: pantothenate kinase (EC 2.7.1.33). Genes: coaX (FYJ79_01830, A0A844FQW3)
  (R)-pantothenate + ATP = (R)-4'-phosphopantothenate + ADP + H(+) [RHEA:16373]
Step 3 of 5: phosphopantothenoylcysteine decarboxylase (EC 4.1.1.36); phosphopantothenate--cysteine ligase (CTP) (EC 6.3.2.5). Genes: coaBC (FYJ79_01835, A0A844FSF3)
  N-[(R)-4-phosphopantothenoyl]-L-cysteine + H(+) = (R)-4'-phosphopantetheine + CO2 [RHEA:16793]
  (R)-4'-phosphopantothenate + L-cysteine + CTP = N-[(R)-4-phosphopantothenoyl]-L-cysteine + CMP + diphosphate + H(+) [RHEA:19397]
Step 4 of 5: pantetheine-phosphate adenylyltransferase (EC 2.7.7.3). Genes: coaD (FYJ79_08485, A0A844FV54)
  (R)-4'-phosphopantetheine + ATP + H(+) = 3'-dephospho-CoA + diphosphate [RHEA:19801]
Step 5 of 5: dephospho-CoA kinase (EC 2.7.1.24). Genes: coaE (FYJ79_03895, A0A844FT16)
  3'-dephospho-CoA + ATP = ADP + CoA + H(+) [RHEA:18245]
